# Virion - Herpesvirus - Colletes gigas
KEGG pathway cgig03266
Organism: Colletes gigas (Eukaryotes > Animals > Insects > Hymenoptera)
Derived from the reference map by orthology, which does not show that the pathway is active here.
Class: Genetic Information Processing > Information processing in viruses

[Genes]
  Ide (122396037): insulin-degrading enzyme isoform X1 [K01408; EC 3.4.24.56]
